Cobalamin transport and metabolism - Sinorhizobium mexicanum
KEGG pathway emx04980
Organism: Sinorhizobium mexicanum (Prokaryotes > Bacteria > Alphaproteobacteria > Sinorhizobium)
Projected from a reference pathway through KEGG orthologs, so not all of it need apply to this organism.
Class: Organismal Systems > Digestive system

Interactions and regulation (reference wiring, genes placed by orthology)
FKV68_17015 [MMAB] activates Cob(II)alamin by binding.
Cobamide coenzyme activates scpA.

Genes
FKV68_17015: cob(I)yrinic acid a,c-diamide adenosyltransferase [K00798; EC 2.5.1.17]
scpA (FKV68_26540): methylmalonyl-CoA mutase [K01847; EC 5.4.99.2]
metH (FKV68_18905): methionine synthase [K00548; EC 2.1.1.13]
bmt (FKV68_11305): betaine--homocysteine S-methyltransferase [K00548; EC 2.1.1.13]
FKV68_11390: methyltetrahydrofolate cobalamin methyltransferase [K00548; EC 2.1.1.13]
